A KEGG organism pathway
Organism: Providencia zhijiangensis (Prokaryotes > Bacteria > Enterobacteria > Providencia)
Genes are placed on KEGG's reference pathway by orthology. The organism may not use every step.
Only part of this genome's gene assignments is listed here.

[Interactions and regulation (reference wiring, genes placed by orthology)]
Sulfate/Thiosulfate is linked to the complex of cysA + cysT + cysP (relation type not given).
Orthophosphate is linked to the complex of pstA + pstC + pstS (relation type not given).
L-Arginine is linked to artM (relation type not given).
L-Glutamate/L-Aspartate is linked to gltK (relation type not given).
Spermidine/Putrescine is linked to the complex of potA + potB + potC + potD (relation type not given).
Thiamine is linked to thiQ (relation type not given).
Fe3+ is linked to the complex of QS795_015485 [afuB] + QS795_011575 [afuA]/QS795_012785 [afuA]/QS795_015490 [afuA] (relation type not given).
Molybdate is linked to the complex of modF + modA (relation type not given).
Lipoprotein is linked to lolE/lolC (relation type not given).
2-Aminoethylphosphonate is linked to the complex of phnV + phnT + phnS + phnU (relation type not given).
Lipopolysaccharide is linked to the complex of lptB + lptG + lptF (relation type not given).
Heme is linked to the complex of ccmA + ccmB (relation type not given).
L-Valine/L-Leucine/L-Isoleucine is linked to the complex of livF + livG + livH (relation type not given).
Oligopeptide is linked to the complex of oppF + oppC + oppB + oppA (relation type not given).
Dipeptide/Heme/5-Aminolevulinate is linked to the complex of dppD + dppC + dppB + QS795_001230 [dppA] (relation type not given).
Phospholipid is linked to the complex of mlaF + mlaE + mlaC + mlaD + mlaB (relation type not given).
Vitamin B12 is linked to the complex of btuC + btuF (relation type not given).
Zinc cation is linked to the complex of znuC + znuB + znuA (relation type not given).
Fe2+/Manganese is linked to QS795_006845 [sitB] (relation type not given).
Biotin is linked to the complex of QS795_009555 [ecfT] + QS795_009565 [ecfA2] (relation type not given).
sn-Glycerol 3-phosphate is linked to the complex of QS795_015180 [ugpC] + ugpE + ugpA + ugpB (relation type not given).

[Genes]
livG (QS795_014760): branched-chain amino acid transport system ATP-binding protein [K01995]
livF (QS795_014755): branched-chain amino acid transport system ATP-binding protein [K01996]
livH (QS795_014770): branched-chain amino acid transport system permease protein [K01997]
QS795_015485: iron ABC transporter permease [K02011]
QS795_011575: ABC transporter substrate-binding protein [K02012]
QS795_012785: Fe(3+) ABC transporter substrate-binding protein [K02012]
QS795_015490: ABC transporter substrate-binding protein [K02012]
modA (QS795_004820): molybdate transport system substrate-binding protein [K02020]
pstC (QS795_000965): phosphate transport system permease protein [K02037]
pstA (QS795_000970): phosphate transport system permease protein [K02038]
pstS (QS795_000960): phosphate transport system substrate-binding protein [K02040]
cysA (QS795_011345): sulfate/thiosulfate transport system ATP-binding protein [K02045; EC 7.3.2.3]
cysT (QS795_011355): sulfate/thiosulfate transport system permease protein [K02046]
cysP (QS795_011360): sulfate/thiosulfate transport system substrate-binding protein [K02048]
thiQ (QS795_013910): thiamine transport system ATP-binding protein [K02062; EC 7.6.2.15]
mlaF (QS795_014505): phospholipid/cholesterol/gamma-HCH transport system ATP-binding protein [K02065]
mlaE (QS795_014500): phospholipid/cholesterol/gamma-HCH transport system permease protein [K02066]
mlaD (QS795_014495): phospholipid/cholesterol/gamma-HCH transport system substrate-binding protein [K02067]
ccmA (QS795_003640): heme exporter protein A [K02193; EC 7.6.2.5]
ccmB (QS795_003645): heme exporter protein B [K02194]
ccmD (QS795_012685): heme exporter protein D [K02196]
macB (QS795_005310): macrolide transport system ATP-binding/permease protein [K05685; EC 7.6.2.-]
modF (QS795_004795): molybdate transport system ATP-binding protein [K05776]
ugpB (QS795_015195): sn-glycerol 3-phosphate transport system substrate-binding protein [K05813]
ugpA (QS795_015190): sn-glycerol-3-phosphate ABC transporter permease UgpA [K05814]
ugpE (QS795_015185): sn-glycerol 3-phosphate transport system permease protein [K05815]
QS795_015180: sn-glycerol-3-phosphate import ATP-binding protein UgpC [K05816; EC 7.6.2.10]
btuC (QS795_006935): vitamin B12 transport system permease protein [K06073]
rbsD (QS795_000230): D-ribose pyranase [K06726; EC 5.4.99.62]
btuF (QS795_013135): vitamin B12 transport system substrate-binding protein [K06858]
lptB (QS795_014530): lipopolysaccharide export system ATP-binding protein [K06861; EC 7.5.2.5]
lptF (QS795_015570): lipopolysaccharide export system permease protein [K07091]
mlaB (QS795_014485): phospholipid transport system transporter-binding protein [K07122]
mlaC (QS795_014490): phospholipid transport system substrate-binding protein [K07323]
lolE (QS795_009925): lipoprotein-releasing system permease protein [K09808]
lolC (QS795_009935): lipoprotein-releasing system permease protein [K09808]
ftsX (QS795_014795): cell division transport system permease protein [K09811]
ftsE (QS795_014800): cell division transport system ATP-binding protein [K09812]
znuA (QS795_007755): zinc transport system substrate-binding protein [K09815]
znuB (QS795_007745): zinc transport system permease protein [K09816]
znuC (QS795_007750): zinc transport system ATP-binding protein [K09817; EC 7.2.2.20]
artM (QS795_005270): arginine transport system permease protein [K09998]
gltK (QS795_004420): glutamate/aspartate transport system permease protein [K10002]
oppF (QS795_008855): oligopeptide transport system ATP-binding protein [K10823]
potD (QS795_015305): spermidine/putrescine transport system substrate-binding protein [K11069]
potC (QS795_015310): spermidine/putrescine transport system permease protein [K11070]
potB (QS795_015315): spermidine/putrescine transport system permease protein [K11071]
potA (QS795_015320): spermidine/putrescine transport system ATP-binding protein [K11072; EC 7.6.2.11]
phnS (QS795_015625): 2-aminoethylphosphonate transport system substrate-binding protein [K11081]
phnV (QS795_015640): 2-aminoethylphosphonate transport system permease protein [K11082]
phnU (QS795_015635): 2-aminoethylphosphonate transport system permease protein [K11083]
phnT (QS795_015630): 2-aminoethylphosphonate transport system ATP-binding protein [K11084]
msbA (QS795_005525): lipid A ABC transporter ATP-binding protein/permease MsbA [K11085; EC 7.5.2.6]
QS795_006845: manganese/iron ABC transporter ATP-binding protein [K11607]
lptG (QS795_015565): lipopolysaccharide export system permease protein [K11720]
QS795_001230: ABC transporter substrate-binding protein [K12368]
dppB (QS795_001235): dipeptide transport system permease protein [K12369]
dppC (QS795_001240): dipeptide transport system permease protein [K12370]
dppD (QS795_001245): dipeptide transport system ATP-binding protein [K12371]
QS795_003420: type I secretion system permease/ATPase [K12541]
oppA (QS795_008875): oligopeptide ABC transporter substrate-binding protein OppA [K15580]
oppB (QS795_008870): oligopeptide transport system permease protein [K15581]
oppC (QS795_008865): oligopeptide transport system permease protein [K15582]
cydC (QS795_005360): ATP-binding cassette, subfamily C, bacterial CydC [K16012]
cydD (QS795_005365): ATP-binding cassette, subfamily C, bacterial CydD [K16013]
QS795_009555: energy-coupling factor transporter transmembrane component T [K16785]
QS795_009565: ATP-binding cassette domain-containing protein [K16787; EC 7.-.-.-]
sapA (QS795_007215): cationic peptide transport system substrate-binding protein [K19226]
sapB (QS795_007210): cationic peptide transport system permease protein [K19227]
sapC (QS795_007205): cationic peptide transport system permease protein [K19228]
sapD (QS795_007200): cationic peptide transport system ATP-binding protein [K19229]
sapF (QS795_007195): cationic peptide transport system ATP-binding protein [K19230]
QS795_016980: sulfate ABC transporter substrate-binding protein [K23163]

The pathway described above: ABC transporters - Providencia zhijiangensis
KEGG pathway pzj02010
Class: Environmental Information Processing > Membrane transport
